FAD biosynthesis in Clavibacter tessellarius

Class: Cofactor biosynthesis. Proteins placed by automatic annotation (unreviewed entries).

Sub-pathway: FAD from FMN
Step 1 of 1: FAD synthase (EC 2.7.7.2); riboflavin kinase (EC 2.7.1.26). Genes: B5P24_09750 (A0A225CLJ6)
  FMN + ATP + H(+) = FAD + diphosphate [RHEA:17237]
  riboflavin + ATP = FMN + ADP + H(+) [RHEA:14357]
